A KEGG organism pathway
Organism: Erwinia tasmaniensis (Prokaryotes > Bacteria > Enterobacteria > Erwinia)
Genes are placed on KEGG's reference pathway by orthology. The organism may not use every step.

## Reaction sequence 1 (genes listed for only part of it)
1. D-Glucose 1-phosphate => dTDP-glucose. dTTP + D-Glucose 1-phosphate <=> Diphosphate + dTDP-glucose (R02328, EC 2.7.7.24). Catalysed by glucose-1-phosphate thymidylyltransferase: rmlA (ETA_02020), rffH (ETA_13360).
2. dTDP-glucose => dTDP-4-oxo-6-deoxy-D-glucose. dTDP-glucose <=> dTDP-4-oxo-6-deoxy-D-glucose + H2O (R06513, EC 4.2.1.46). Catalysed by dTDP-glucose 4,6-dehydratase: rmlB (ETA_02010), rffG (ETA_13350).
3. dTDP-4-oxo-6-deoxy-D-glucose => dTDP-4-dehydro-beta-L-rhamnose. Reaction R06514. No gene is listed for this step.
4. dTDP-4-dehydro-beta-L-rhamnose => dTDP-L-rhamnose. Reaction R02777. No gene is listed for this step.

## Further reactions
* D-Glucose 1-phosphate <=> D-Glucose 6-phosphate (R08639, EC 5.4.2.2). Catalysed by phosphoglucomutase: pgm (ETA_23210).
* 1D-myo-Inositol 3-phosphate => myo-Inositol. 1D-myo-Inositol 3-phosphate + H2O <=> myo-Inositol + Orthophosphate (R01187, EC 3.1.3.25). Catalysed by myo-inositol-1(or 4)-monophosphatase: suhB (ETA_10170).
* myo-Inositol => 2,4,6/3,5-Pentahydroxycyclohexanone. myo-Inositol + NAD+ <=> 2,4,6/3,5-Pentahydroxycyclohexanone + NADH + H+ (R01183, EC 1.1.1.18). Catalysed by myo-inositol 2-dehydrogenase / D-chiro-inositol 1-dehydrogenase: iolG (ETA_32880).
* D-Glucose => D-Glucose 6-phosphate. ATP + D-Glucose <=> ADP + D-Glucose 6-phosphate (R00299, EC 2.7.1.2). Catalysed by glucokinase: glk (ETA_11140).

## Compounds on the reference map, across all species
D-Glucose; D-Glucose 6-phosphate; D-Glucose 1-phosphate; myo-Inositol; Streptomycin; dTDP-4-dehydro-beta-L-rhamnose; 2,4,6/3,5-Pentahydroxycyclohexanone; dTDP-glucose; Streptidine 6-phosphate; Streptomycin 6-phosphate; 1-Amino-1-deoxy-scyllo-inositol; Dihydrostreptomycin 6-phosphate; 1-Amino-1-deoxy-scyllo-inositol 4-phosphate; 1-Guanidino-1-deoxy-scyllo-inositol 4-phosphate; 1D-1-Guanidino-3-amino-1,3-dideoxy-scyllo-inositol; dTDP-L-rhamnose; dTDP-L-dihydrostreptose; 1D-myo-Inositol 3-phosphate; 1-Guanidino-1-deoxy-scyllo-inositol; 1D-1-Guanidino-1-deoxy-3-dehydro-scyllo-inositol; O-(1->4)-alpha-L-Dihydrostreptosyl-streptidine 6-phosphate; NDP-N-methyl-L-glucosamine; N1-Amidinostreptamine 6-phosphate; dTDP-4-oxo-6-deoxy-D-glucose

This pathway is Streptomycin biosynthesis - Erwinia tasmaniensis.
KEGG pathway eta00521
Class: Metabolism > Biosynthesis of other secondary metabolites

Streptomycin is an aminocyclitol-aminoglycoside antibiotic produced by Streptomyces griseus. Streptomycin consists of aminocyclitol (streptidine), 6-deoxyhexose (streptose), and N-methyl-L-glucosamine moieties, which are formed by independent biosynthetic pathways. All of the moieties are derived from D-glucose. The streptidine moiety is synthesized via myo-inositol, which is then oxidized at C-1 and transaminated to give scyllo-inosamine. After phosphorylation, the compound is transamidinated by arginine. The same procedure is repeated at the C-3 position. The streptose moiety is made from D-glucose via a dTDP-glucose pathway. The exact biosynthetic route for the N-methyl-L-glucosamine moiety is unknown, though the biosynthetic gene cluster have been proposed.

## Related pathways
* Polyketide sugar unit biosynthesis
